MapMan bin: Solute transport > carrier-mediated transport > CDF superfamily > CaCA family > cation:calcium cation exchanger (CCX)
Species: Chara braunii
Database: MapMan bin assignment (PLAZA 5.0)
Identifier: 24.2.9.1.2
Parent bin: Solute transport > carrier-mediated transport > CDF superfamily > CaCA family

Genes assigned to this bin (2):
- CBR_g37505
- CBR_g45377
